Regulon: Glyma.20G209700 targets (part 1 of 3)
Species: Glycine max
Database: PlantRegMap
Method: promoter scan with the factor's binding motif, no further support

Genes with the motif in their promoter (3965):
Glyma.06G287500, Glyma.03G209800, Glyma.07G166600, Glyma.20G101700, Glyma.20G129000, Glyma.09G063900, Glyma.09G272300, Glyma.13G288400, Glyma.14G069400, Glyma.09G182000, Glyma.10G120400, Glyma.17G034400, Glyma.20G163600, Glyma.12G160200, Glyma.02G109700, Glyma.05G066300, Glyma.05G042100, Glyma.13G146100, Glyma.16G217300, Glyma.01G026500, Glyma.09G155800, Glyma.18G299400, Glyma.17G152500, Glyma.09G120600, Glyma.06G113900,
Glyma.20G015600, Glyma.03G241300, Glyma.06G204500, Glyma.10G042600, Glyma.09G109300, Glyma.04G093000, Glyma.20G130700, Glyma.01G101800, Glyma.11G035800, Glyma.08G022800, Glyma.09G276300, Glyma.18G050900, Glyma.06G311100, Glyma.12G146100, Glyma.09G147400, Glyma.10G163100, Glyma.17G051300, Glyma.02G060100, Glyma.17G159200, Glyma.13G185900, Glyma.18G096600, Glyma.U026900, Glyma.01G052100, Glyma.18G144400, Glyma.02G222300,
Glyma.01G121600, Glyma.13G336400, Glyma.08G282100, Glyma.06G036100, Glyma.08G075100, Glyma.14G054500, Glyma.16G025700, Glyma.01G206300, Glyma.11G253300, Glyma.04G161100, Glyma.01G088600, Glyma.15G198600, Glyma.16G160100, Glyma.03G118400, Glyma.08G199200, Glyma.14G028600, Glyma.02G274800, Glyma.13G168900, Glyma.01G152400, Glyma.19G187800, Glyma.13G072100, Glyma.15G119400, Glyma.01G098500, Glyma.13G048900, Glyma.19G026500,
Glyma.13G147100, Glyma.13G004100, Glyma.18G220600, Glyma.12G176200, Glyma.18G223200, Glyma.11G203800, Glyma.05G037200, Glyma.06G112800, Glyma.20G191300, Glyma.06G078200, Glyma.07G268700, Glyma.18G131600, Glyma.13G318200, Glyma.20G033000, Glyma.07G173800, Glyma.11G156700, Glyma.16G079500, Glyma.01G240000, Glyma.19G103200, Glyma.13G218200, Glyma.03G183500, Glyma.13G263400, Glyma.05G037100, Glyma.20G038600, Glyma.17G148800,
Glyma.15G122900, Glyma.06G176500, Glyma.08G249000, Glyma.14G024900, Glyma.17G139600, Glyma.08G273100, Glyma.18G237500, Glyma.19G101100, Glyma.03G041700, Glyma.04G060400, Glyma.13G336700, Glyma.12G122400, Glyma.18G235600, Glyma.07G045100, Glyma.08G006700, Glyma.U037200, Glyma.05G122400, Glyma.08G228300, Glyma.10G078800, Glyma.10G206400, Glyma.08G362300, Glyma.09G222400, Glyma.18G200900, Glyma.17G064300, Glyma.04G183700,
Glyma.17G254900, Glyma.02G043900, Glyma.19G010600, Glyma.15G090200, Glyma.16G197600, Glyma.06G166000, Glyma.06G198100, Glyma.04G140800, Glyma.06G127900, Glyma.12G240000, Glyma.10G116500, Glyma.10G251200, Glyma.02G277200, Glyma.20G018700, Glyma.04G122800, Glyma.04G130800, Glyma.05G180000, Glyma.09G164600, Glyma.05G191400, Glyma.15G023600, Glyma.14G089300, Glyma.06G093800, Glyma.02G176200, Glyma.16G135600, Glyma.08G056000,
Glyma.10G011900, Glyma.13G229600, Glyma.09G173400, Glyma.13G135200, Glyma.13G206500, Glyma.18G170600, Glyma.20G189000, Glyma.18G164600, Glyma.04G201700, Glyma.15G178800, Glyma.15G049900, Glyma.15G062600, Glyma.12G202400, Glyma.02G163700, Glyma.20G068100, Glyma.17G260100, Glyma.08G159900, Glyma.13G125200, Glyma.10G216200, Glyma.05G063300, Glyma.05G079700, Glyma.13G308800, Glyma.04G138000, Glyma.09G014100, Glyma.17G095000,
Glyma.17G025200, Glyma.04G246700, Glyma.02G102100, Glyma.20G104400, Glyma.13G273300, Glyma.05G168500, Glyma.05G045400, Glyma.01G122100, Glyma.04G000200, Glyma.18G176900, Glyma.10G251400, Glyma.02G190200, Glyma.10G004500, Glyma.03G065700, Glyma.05G078200, Glyma.15G106700, Glyma.08G078500, Glyma.12G020600, Glyma.18G176100, Glyma.09G186700, Glyma.09G096900, Glyma.07G191200, Glyma.06G227500, Glyma.06G323200, Glyma.18G036200,
Glyma.11G091500, Glyma.13G161900, Glyma.18G060400, Glyma.19G102400, Glyma.05G205100, Glyma.06G190100, Glyma.11G160300, Glyma.10G226700, Glyma.13G173300, Glyma.15G227500, Glyma.05G041500, Glyma.06G250100, Glyma.10G246400, Glyma.07G082400, Glyma.11G020600, Glyma.03G154600, Glyma.20G110400, Glyma.15G212200, Glyma.09G086300, Glyma.15G083800, Glyma.06G254300, Glyma.09G094200, Glyma.17G218500, Glyma.04G107700, Glyma.17G189400,
Glyma.04G001400, Glyma.08G157000, Glyma.08G086300, Glyma.15G065100, Glyma.18G053700, Glyma.16G175300, Glyma.20G179500, Glyma.14G147800, Glyma.13G255800, Glyma.10G226200, Glyma.04G104400, Glyma.10G291200, Glyma.08G245300, Glyma.01G028800, Glyma.17G146000, Glyma.20G229700, Glyma.05G217000, Glyma.08G101900, Glyma.17G199400, Glyma.08G281500, Glyma.15G103000, Glyma.16G068400, Glyma.16G156000, Glyma.15G144400, Glyma.04G058500,
Glyma.09G096800, Glyma.13G241500, Glyma.17G229000, Glyma.09G150400, Glyma.15G097600, Glyma.02G281600, Glyma.02G067400, Glyma.13G330800, Glyma.10G156400, Glyma.01G097300, Glyma.12G207500, Glyma.17G231400, Glyma.17G090100, Glyma.09G078700, Glyma.05G238800, Glyma.11G038800, Glyma.09G281500, Glyma.15G268600, Glyma.02G013800, Glyma.16G183500, Glyma.13G018700, Glyma.08G054400, Glyma.U003900, Glyma.08G296100, Glyma.08G324800,
Glyma.06G051400, Glyma.06G002300, Glyma.04G077100, Glyma.15G136400, Glyma.13G362800, Glyma.17G160700, Glyma.10G255000, Glyma.20G032400, Glyma.18G180300, Glyma.08G034200, Glyma.15G029500, Glyma.12G035000, Glyma.03G055800, Glyma.04G200400, Glyma.11G096400, Glyma.03G147900, Glyma.09G280300, Glyma.08G212500, Glyma.13G282900, Glyma.02G259400, Glyma.11G199900, Glyma.17G237100, Glyma.13G078100, Glyma.13G024800, Glyma.14G193600,
Glyma.04G081700, Glyma.02G255800, Glyma.09G115300, Glyma.20G110900, Glyma.03G025200, Glyma.10G262400, Glyma.06G023200, Glyma.10G208400, Glyma.12G052000, Glyma.18G107500, Glyma.11G043400, Glyma.14G174800, Glyma.18G268700, Glyma.02G189300, Glyma.19G076700, Glyma.04G146700, Glyma.02G139400, Glyma.02G229200, Glyma.07G012000, Glyma.11G033600, Glyma.08G084500, Glyma.16G003400, Glyma.09G056200, Glyma.03G157300, Glyma.03G254200,
Glyma.04G243000, Glyma.14G067800, Glyma.07G064100, Glyma.20G083100, Glyma.11G101300, Glyma.08G142300, Glyma.12G093600, Glyma.04G165900, Glyma.09G123100, Glyma.03G067700, Glyma.08G246000, Glyma.01G038000, Glyma.13G190200, Glyma.03G052300, Glyma.03G175000, Glyma.07G269500, Glyma.12G224100, Glyma.06G277300, Glyma.02G224100, Glyma.10G089300, Glyma.07G165700, Glyma.01G057500, Glyma.06G118600, Glyma.20G174200, Glyma.13G083700,
Glyma.10G064900, Glyma.20G016100, Glyma.16G134200, Glyma.10G165100, Glyma.04G025600, Glyma.07G231500, Glyma.03G237400, Glyma.16G211400, Glyma.10G241800, Glyma.05G152100, Glyma.01G192900, Glyma.11G076500, Glyma.13G292600, Glyma.06G158500, Glyma.14G096700, Glyma.08G002400, Glyma.U040100, Glyma.18G078300, Glyma.16G133100, Glyma.18G232900, Glyma.17G232000, Glyma.11G181400, Glyma.13G174100, Glyma.01G224500, Glyma.10G122700,
Glyma.08G354600, Glyma.02G213000, Glyma.11G254400, Glyma.20G083900, Glyma.16G194800, Glyma.08G154400, Glyma.05G119900, Glyma.07G264400, Glyma.18G296200, Glyma.14G060700, Glyma.10G063200, Glyma.14G170200, Glyma.17G106400, Glyma.20G167100, Glyma.11G026300, Glyma.14G126500, Glyma.19G172400, Glyma.06G126200, Glyma.08G174800, Glyma.08G240600, Glyma.01G092200, Glyma.03G053500, Glyma.02G091600, Glyma.07G178700, Glyma.U000700,
Glyma.01G161000, Glyma.14G176400, Glyma.02G291100, Glyma.03G101500, Glyma.08G104800, Glyma.11G017300, Glyma.18G299800, Glyma.U008500, Glyma.17G168700, Glyma.10G020100, Glyma.12G034800, Glyma.13G370600, Glyma.13G248900, Glyma.06G001800, Glyma.14G155000, Glyma.09G096400, Glyma.13G316400, Glyma.10G017900, Glyma.03G206400, Glyma.02G172100, Glyma.20G021000, Glyma.03G052100, Glyma.18G295800, Glyma.16G089300, Glyma.16G072500,
Glyma.06G164600, Glyma.05G084700, Glyma.09G014200, Glyma.05G215700, Glyma.02G118000, Glyma.05G181000, Glyma.12G084400, Glyma.02G210100, Glyma.08G362800, Glyma.06G226200, Glyma.09G135400, Glyma.15G089800, Glyma.04G184600, Glyma.18G138600, Glyma.19G213700, Glyma.18G177000, Glyma.02G115300, Glyma.01G036200, Glyma.03G059100, Glyma.10G020300, Glyma.15G142200, Glyma.03G177300, Glyma.01G110600, Glyma.01G094900, Glyma.08G019700,
Glyma.18G198500, Glyma.09G246700, Glyma.13G028700, Glyma.08G245200, Glyma.13G126000, Glyma.16G031700, Glyma.15G001700, Glyma.16G090500, Glyma.02G043800, Glyma.05G234700, Glyma.08G189700, Glyma.08G345300, Glyma.04G250000, Glyma.15G165700, Glyma.04G090200, Glyma.18G215200, Glyma.15G243300, Glyma.10G043600, Glyma.02G180800, Glyma.05G228900, Glyma.20G127700, Glyma.10G244400, Glyma.15G215200, Glyma.04G064600, Glyma.18G197900,
Glyma.11G162000, Glyma.11G251700, Glyma.20G199200, Glyma.10G131400, Glyma.03G140400, Glyma.01G195800, Glyma.01G111500, Glyma.01G200200, Glyma.15G223500, Glyma.10G213800, Glyma.06G217900, Glyma.03G261300, Glyma.06G064900, Glyma.07G060600, Glyma.18G030400, Glyma.18G274500, Glyma.17G037300, Glyma.08G087400, Glyma.11G012100, Glyma.17G040700, Glyma.02G207100, Glyma.10G096600, Glyma.04G017400, Glyma.03G260600, Glyma.01G239400,
Glyma.18G204200, Glyma.16G010600, Glyma.06G308800, Glyma.01G202800, Glyma.08G168000, Glyma.03G110600, Glyma.06G155300, Glyma.19G222600, Glyma.17G139900, Glyma.04G155700, Glyma.12G002900, Glyma.04G253400, Glyma.05G059500, Glyma.09G107300, Glyma.08G168300, Glyma.11G158900, Glyma.15G098200, Glyma.17G065100, Glyma.09G197100, Glyma.17G091800, Glyma.08G328700, Glyma.13G035800, Glyma.01G005300, Glyma.15G009700, Glyma.12G035300,
Glyma.15G255300, Glyma.02G252800, Glyma.14G052600, Glyma.10G270200, Glyma.13G115800, Glyma.10G144000, Glyma.13G331800, Glyma.04G167500, Glyma.02G190700, Glyma.06G219800, Glyma.10G146800, Glyma.20G127800, Glyma.12G130900, Glyma.17G211800, Glyma.02G145300, Glyma.14G115700, Glyma.14G076300, Glyma.03G027500, Glyma.16G048700, Glyma.01G002400, Glyma.09G149500, Glyma.16G082600, Glyma.18G209900, Glyma.16G192100, Glyma.07G011200,
Glyma.11G192400, Glyma.13G331000, Glyma.11G039500, Glyma.13G325300, Glyma.01G144300, Glyma.17G041000, Glyma.01G080800, Glyma.03G100700, Glyma.04G128100, Glyma.15G024800, Glyma.01G242200, Glyma.17G236100, Glyma.09G282800, Glyma.18G240300, Glyma.04G006200, Glyma.16G081400, Glyma.20G248700, Glyma.20G130500, Glyma.05G123800, Glyma.19G014300, Glyma.02G221000, Glyma.20G208100, Glyma.14G167300, Glyma.09G223700, Glyma.02G212800,
Glyma.01G235500, Glyma.19G010900, Glyma.06G303500, Glyma.16G136200, Glyma.18G094000, Glyma.14G182800, Glyma.19G061300, Glyma.14G062800, Glyma.03G040100, Glyma.12G167900, Glyma.10G271600, Glyma.14G078600, Glyma.17G054500, Glyma.17G010100, Glyma.02G217600, Glyma.12G210200, Glyma.10G224300, Glyma.15G002600, Glyma.05G197900, Glyma.19G116200, Glyma.11G110200, Glyma.16G126300, Glyma.06G053300, Glyma.07G118500, Glyma.19G250500,
Glyma.11G214800, Glyma.02G001300, Glyma.14G162700, Glyma.18G258300, Glyma.13G136300, Glyma.08G244900, Glyma.10G028900, Glyma.12G186900, Glyma.10G008100, Glyma.18G089100, Glyma.15G159200, Glyma.05G012800, Glyma.14G042800, Glyma.19G198200, Glyma.18G169700, Glyma.04G104000, Glyma.12G149200, Glyma.05G202400, Glyma.12G108800, Glyma.15G259300, Glyma.08G151800, Glyma.20G019600, Glyma.12G087600, Glyma.01G106600, Glyma.20G202500,
Glyma.02G306200, Glyma.02G151700, Glyma.18G026800, Glyma.14G128300, Glyma.15G214300, Glyma.11G047700, Glyma.14G142200, Glyma.11G194600, Glyma.06G325100, Glyma.19G088500, Glyma.08G252100, Glyma.13G115400, Glyma.05G137700, Glyma.14G122300, Glyma.07G264100, Glyma.04G145200, Glyma.05G183100, Glyma.15G112400, Glyma.06G057300, Glyma.15G105500, Glyma.07G238100, Glyma.13G049500, Glyma.10G126400, Glyma.14G161000, Glyma.10G090300,
Glyma.09G226300, Glyma.03G125000, Glyma.11G229500, Glyma.08G203300, Glyma.20G052200, Glyma.06G073100, Glyma.09G026000, Glyma.19G053800, Glyma.12G219600, Glyma.09G249200, Glyma.18G105400, Glyma.04G056500, Glyma.12G129700, Glyma.07G053300, Glyma.09G271700, Glyma.02G080100, Glyma.12G094800, Glyma.10G086700, Glyma.05G018900, Glyma.15G153400, Glyma.06G072700, Glyma.08G310600, Glyma.14G205800, Glyma.11G115200, Glyma.11G211800,
Glyma.04G043400, Glyma.08G316000, Glyma.12G048600, Glyma.10G092900, Glyma.19G213000, Glyma.07G134300, Glyma.U013400, Glyma.15G227300, Glyma.01G198100, Glyma.05G173600, Glyma.03G077300, Glyma.05G011200, Glyma.01G091600, Glyma.18G233000, Glyma.06G317500, Glyma.07G041000, Glyma.01G047500, Glyma.06G054900, Glyma.01G140500, Glyma.01G103900, Glyma.01G110900, Glyma.18G255400, Glyma.04G160400, Glyma.04G173600, Glyma.09G281700,
Glyma.18G144700, Glyma.16G208100, Glyma.03G201500, Glyma.04G206600, Glyma.08G090500, Glyma.07G222400, Glyma.09G258000, Glyma.01G181500, Glyma.04G025500, Glyma.18G037000, Glyma.06G294100, Glyma.11G164600, Glyma.18G259200, Glyma.06G191100, Glyma.07G118000, Glyma.20G048500, Glyma.18G286400, Glyma.08G251900, Glyma.10G020600, Glyma.20G196900, Glyma.17G145400, Glyma.17G116600, Glyma.14G021700, Glyma.08G218900, Glyma.04G227800,
Glyma.08G041300, Glyma.02G112700, Glyma.12G021200, Glyma.04G127100, Glyma.01G107600, Glyma.15G041100, Glyma.06G011600, Glyma.16G019300, Glyma.13G252500, Glyma.07G219100, Glyma.09G199000, Glyma.18G213700, Glyma.09G004200, Glyma.09G104900, Glyma.09G172600, Glyma.19G172000, Glyma.13G073000, Glyma.08G204400, Glyma.13G080700, Glyma.06G151100, Glyma.19G075800, Glyma.14G159000, Glyma.18G129900, Glyma.02G136000, Glyma.07G151700,
Glyma.06G311400, Glyma.16G029000, Glyma.06G084400, Glyma.04G168900, Glyma.12G046000, Glyma.05G094000, Glyma.18G146400, Glyma.10G033700, Glyma.13G214200, Glyma.18G293700, Glyma.18G214400, Glyma.08G242900, Glyma.03G213900, Glyma.16G141900, Glyma.11G104600, Glyma.11G242700, Glyma.20G124400, Glyma.07G254900, Glyma.19G228000, Glyma.20G146400, Glyma.12G067000, Glyma.14G020500, Glyma.18G040200, Glyma.19G050000, Glyma.10G178900,
Glyma.08G064500, Glyma.06G234000, Glyma.01G231300, Glyma.01G018500, Glyma.15G206300, Glyma.15G031200, Glyma.19G064300, Glyma.14G014300, Glyma.10G040800, Glyma.03G060300, Glyma.01G191000, Glyma.07G074900, Glyma.13G216900, Glyma.11G008200, Glyma.01G086900, Glyma.12G050800, Glyma.04G171900, Glyma.11G038200, Glyma.16G203700, Glyma.08G286000, Glyma.04G020100, Glyma.05G124700, Glyma.16G051400, Glyma.09G144900, Glyma.15G085800,
Glyma.19G120800, Glyma.15G250600, Glyma.02G114500, Glyma.02G308300, Glyma.13G046400, Glyma.06G101100, Glyma.03G113700, Glyma.17G117200, Glyma.01G142300, Glyma.09G283200, Glyma.11G068600, Glyma.10G136500, Glyma.19G067700, Glyma.09G243100, Glyma.19G139100, Glyma.19G190000, Glyma.10G241400, Glyma.03G231900, Glyma.03G181700, Glyma.16G222200, Glyma.15G030000, Glyma.09G061600, Glyma.18G171200, Glyma.19G029400, Glyma.07G005300,
Glyma.01G103800, Glyma.17G067300, Glyma.13G009600, Glyma.06G000100, Glyma.03G244200, Glyma.08G019900, Glyma.17G205100, Glyma.17G154200, Glyma.20G072100, Glyma.09G038600, Glyma.01G050200, Glyma.10G100900, Glyma.08G151500, Glyma.13G006400, Glyma.09G075200, Glyma.18G228500, Glyma.08G171900, Glyma.11G190500, Glyma.14G021600, Glyma.12G116500, Glyma.20G162200, Glyma.15G131100, Glyma.04G153700, Glyma.04G233500, Glyma.03G218900,
Glyma.01G166200, Glyma.09G114400, Glyma.19G078800, Glyma.03G114600, Glyma.12G155500, Glyma.16G217000, Glyma.12G200200, Glyma.15G020400, Glyma.04G131600, Glyma.20G159800, Glyma.11G155500, Glyma.09G239300, Glyma.06G301600, Glyma.07G057800, Glyma.01G174100, Glyma.08G002700, Glyma.17G101600, Glyma.17G202000, Glyma.02G002400, Glyma.01G013800, Glyma.12G035700, Glyma.13G194100, Glyma.04G091700, Glyma.06G186000, Glyma.20G197100,
Glyma.10G286200, Glyma.13G233900, Glyma.16G091900, Glyma.03G154700, Glyma.05G064500, Glyma.18G123300, Glyma.09G150300, Glyma.08G339800, Glyma.10G038800, Glyma.09G130800, Glyma.20G162400, Glyma.16G148100, Glyma.01G172100, Glyma.09G139800, Glyma.06G285000, Glyma.13G071400, Glyma.09G168300, Glyma.15G257400, Glyma.09G045200, Glyma.09G122200, Glyma.10G172500, Glyma.13G103700, Glyma.10G151700, Glyma.08G110700, Glyma.02G289600,
Glyma.13G103200, Glyma.04G235500, Glyma.17G261100, Glyma.08G354400, Glyma.10G120000, Glyma.13G192700, Glyma.15G133900, Glyma.15G118500, Glyma.05G209100, Glyma.13G139300, Glyma.20G068700, Glyma.13G072600, Glyma.04G092100, Glyma.05G037400, Glyma.15G206100, Glyma.12G237200, Glyma.13G161100, Glyma.01G097700, Glyma.04G178700, Glyma.20G109600, Glyma.06G179300, Glyma.10G088700, Glyma.05G056800, Glyma.11G228000, Glyma.01G186200,
Glyma.19G114900, Glyma.03G024800, Glyma.08G156500, Glyma.08G262500, Glyma.04G173300, Glyma.20G223300, Glyma.12G044100, Glyma.01G211800, Glyma.01G123000, Glyma.20G075400, Glyma.13G065900, Glyma.15G065400, Glyma.09G269500, Glyma.08G077800, Glyma.01G090700, Glyma.11G092800, Glyma.02G065100, Glyma.20G072500, Glyma.17G091600, Glyma.06G129900, Glyma.17G085800, Glyma.10G094700, Glyma.05G094700, Glyma.10G121200, Glyma.17G061000,
Glyma.06G019800, Glyma.10G139600, Glyma.08G136500, Glyma.19G214900, Glyma.04G163600, Glyma.10G203100, Glyma.02G021500, Glyma.12G101700, Glyma.01G082200, Glyma.12G235100, Glyma.11G112400, Glyma.08G074100, Glyma.11G080700, Glyma.14G136400, Glyma.16G066000, Glyma.09G061100, Glyma.18G143600, Glyma.08G215900, Glyma.03G261000, Glyma.17G236500, Glyma.06G060300, Glyma.16G138100, Glyma.19G159500, Glyma.04G047400, Glyma.11G101200,
Glyma.06G060400, Glyma.20G086800, Glyma.19G066700, Glyma.11G080000, Glyma.02G208300, Glyma.02G116800, Glyma.01G112700, Glyma.04G150300, Glyma.02G080200, Glyma.15G105900, Glyma.02G115600, Glyma.13G372000, Glyma.11G015700, Glyma.18G223300, Glyma.02G116600, Glyma.07G039800, Glyma.19G099300, Glyma.13G184900, Glyma.08G116600, Glyma.14G078000, Glyma.20G129100, Glyma.16G213300, Glyma.18G165100, Glyma.18G039600, Glyma.15G184900,
Glyma.18G041800, Glyma.19G150100, Glyma.07G176900, Glyma.03G131300, Glyma.09G098900, Glyma.17G047300, Glyma.01G004500, Glyma.02G166300, Glyma.20G163100, Glyma.19G207100, Glyma.12G166800, Glyma.11G034200, Glyma.13G306100, Glyma.18G009700, Glyma.06G312200, Glyma.16G122500, Glyma.U009400, Glyma.04G248300, Glyma.15G240400, Glyma.13G315000, Glyma.01G162900, Glyma.06G077900, Glyma.18G020500, Glyma.07G024700, Glyma.18G111600,
Glyma.10G139500, Glyma.11G146300, Glyma.06G261600, Glyma.10G023200, Glyma.02G160400, Glyma.03G252700, Glyma.17G096000, Glyma.19G127100, Glyma.06G206100, Glyma.08G148900, Glyma.09G060700, Glyma.01G076100, Glyma.05G006100, Glyma.04G083700, Glyma.19G162300, Glyma.03G024200, Glyma.08G132100, Glyma.19G100400, Glyma.18G051200, Glyma.20G222500, Glyma.01G050700, Glyma.10G023400, Glyma.16G081300, Glyma.17G080900, Glyma.17G061900,
Glyma.14G193700, Glyma.10G161200, Glyma.06G244600, Glyma.15G202000, Glyma.05G057100, Glyma.02G232500, Glyma.10G225900, Glyma.07G132400, Glyma.11G212900, Glyma.20G168400, Glyma.16G011600, Glyma.08G347400, Glyma.01G170100, Glyma.10G198500, Glyma.13G284100, Glyma.17G205300, Glyma.01G039300, Glyma.14G109900, Glyma.18G095600, Glyma.01G018100, Glyma.01G094500, Glyma.16G122300, Glyma.07G157600, Glyma.09G123400, Glyma.04G173200,
Glyma.03G146100, Glyma.11G172100, Glyma.10G154400, Glyma.16G001200, Glyma.14G078900, Glyma.02G109300, Glyma.12G160600, Glyma.07G218100, Glyma.15G276000, Glyma.02G230500, Glyma.17G209700, Glyma.04G010100, Glyma.13G321300, Glyma.11G107700, Glyma.08G109200, Glyma.04G100400, Glyma.08G208100, Glyma.01G096600, Glyma.03G172500, Glyma.08G131100, Glyma.13G035600, Glyma.06G003300, Glyma.12G239900, Glyma.09G147700, Glyma.05G225000,
Glyma.05G030300, Glyma.17G006300, Glyma.12G229100, Glyma.02G130900, Glyma.04G071800, Glyma.19G113300, Glyma.06G245200, Glyma.02G138900, Glyma.14G038100, Glyma.04G229100, Glyma.08G003600, Glyma.18G086500, Glyma.13G147200, Glyma.09G215900, Glyma.16G095400, Glyma.13G123900, Glyma.04G101800, Glyma.06G074100, Glyma.06G065900, Glyma.19G225800, Glyma.20G160800, Glyma.01G136300, Glyma.20G039900, Glyma.14G054700, Glyma.18G231400,
Glyma.04G074700, Glyma.16G161600, Glyma.03G230500, Glyma.01G006700, Glyma.08G018700, Glyma.19G081400, Glyma.01G080200, Glyma.16G108600, Glyma.02G190600, Glyma.17G039100, Glyma.18G038400, Glyma.11G221500, Glyma.06G182100, Glyma.06G139100, Glyma.01G213100, Glyma.05G166800, Glyma.05G032000, Glyma.12G144300, Glyma.09G077300, Glyma.08G058800, Glyma.18G057800, Glyma.12G035400, Glyma.06G322500, Glyma.10G228800, Glyma.13G070500,
Glyma.02G081700, Glyma.09G020600, Glyma.19G090200, Glyma.17G247500, Glyma.17G021900, Glyma.18G233200, Glyma.02G041100, Glyma.13G343500, Glyma.18G097100, Glyma.13G065400, Glyma.11G071100, Glyma.02G190500, Glyma.19G249000, Glyma.20G241600, Glyma.10G168800, Glyma.01G188300, Glyma.01G161400, Glyma.13G344500, Glyma.08G093200, Glyma.17G136500, Glyma.05G159900, Glyma.06G325400, Glyma.13G022500, Glyma.17G182600, Glyma.06G037800,
Glyma.19G069300, Glyma.08G134700, Glyma.08G175700, Glyma.03G042700, Glyma.04G053900, Glyma.02G133900, Glyma.17G133100, Glyma.20G090400, Glyma.08G153500, Glyma.13G195600, Glyma.16G135700, Glyma.07G232500, Glyma.15G020700, Glyma.18G106900, Glyma.03G222000, Glyma.06G300900, Glyma.08G076700, Glyma.08G292200, Glyma.15G057700, Glyma.13G275100, Glyma.06G133700, Glyma.20G219800, Glyma.03G191300, Glyma.08G287200, Glyma.20G034300,
Glyma.17G203000, Glyma.04G110300, Glyma.07G087400, Glyma.20G057000, Glyma.20G068600, Glyma.20G023400, Glyma.10G004700, Glyma.10G247100, Glyma.14G019000, Glyma.07G175300, Glyma.13G034100, Glyma.12G222500, Glyma.03G018200, Glyma.19G040700, Glyma.17G059300, Glyma.12G223900, Glyma.17G171200, Glyma.16G141500, Glyma.19G032600, Glyma.10G298500, Glyma.16G099400, Glyma.03G114200, Glyma.20G238200, Glyma.02G011000, Glyma.09G155100,
Glyma.14G058900, Glyma.12G051900, Glyma.12G210900, Glyma.02G030500, Glyma.16G046700, Glyma.09G135900, Glyma.10G214400, Glyma.19G247400, Glyma.03G156800, Glyma.07G094900, Glyma.11G171000, Glyma.01G196000, Glyma.19G027100, Glyma.20G042800, Glyma.05G226300, Glyma.06G065000, Glyma.04G215400, Glyma.15G115700, Glyma.04G028600, Glyma.17G175100, Glyma.17G057000, Glyma.20G037300, Glyma.12G203600, Glyma.16G012600, Glyma.19G221000,
Glyma.16G039300, Glyma.20G241500, Glyma.13G159900, Glyma.02G222200, Glyma.09G272400, Glyma.08G306600, Glyma.12G024900, Glyma.02G079500, Glyma.08G338200, Glyma.06G137100, Glyma.01G056400, Glyma.01G115300, Glyma.05G244100, Glyma.04G174700, Glyma.20G062700, Glyma.20G075100, Glyma.08G015800, Glyma.18G224700, Glyma.01G180400, Glyma.14G125600, Glyma.14G116700, Glyma.03G076000, Glyma.10G066400, Glyma.18G187300, Glyma.17G167500,
Glyma.06G315600, Glyma.02G176000, Glyma.14G107000, Glyma.06G036800, Glyma.17G176000, Glyma.16G068200, Glyma.11G105100, Glyma.12G131700, Glyma.03G238200, Glyma.04G051400, Glyma.04G168400, Glyma.06G076800, Glyma.03G171300, Glyma.10G041200, Glyma.18G095900, Glyma.18G145900, Glyma.12G202600, Glyma.10G032500, Glyma.09G157300, Glyma.16G111500, Glyma.08G068600, Glyma.18G258800, Glyma.20G100100, Glyma.13G044000, Glyma.14G176300,
Glyma.13G108100, Glyma.13G370000, Glyma.13G267800, Glyma.06G108300, Glyma.09G254900, Glyma.16G075100, Glyma.07G047600, Glyma.08G182500, Glyma.17G017700, Glyma.02G262500, Glyma.03G156700, Glyma.06G076100, Glyma.17G158900, Glyma.04G218500, Glyma.04G062800, Glyma.04G209000, Glyma.10G042100, Glyma.10G022700, Glyma.13G222300, Glyma.01G044300, Glyma.13G279600, Glyma.05G143900, Glyma.02G239300, Glyma.04G037900, Glyma.11G127400
